Lipid metabolism > sphingolipid biosynthesis > delta-8 sphingolipid desaturase (SLD)
Panicum hallii, MapMan bin assignment (PLAZA 5.0)

Identifier: 5.4.10
Parent bin: Lipid metabolism > sphingolipid biosynthesis

Genes assigned to this bin (1):
- Pahal.2G233300
